Thiamine metabolism in Actinoplanes sp. N902-109
Subsystem of KBase model GCF_000389965.1, a genome-scale metabolic model of Actinoplanes sp. N902-109. It holds 6 reactions and 5 genes.
The model file names no subsystems; reactions are grouped by the subsystem or pathway that their identifiers have in BiGG, VMH, KEGG or MetaCyc, so a group may be only a fragment of its pathway.

- ATP + Toxopyrimidine ⇌ ADP + H+ + 4-Amino-5-phosphomethyl-2-methylpyrimidine in the cytosol. ATP:4-amino-5-hydroxymethyl-2-methylpyrimidine 5-phosphotransferase (EC 2.7.1.49), encoded by L083_RS04735.
- ATP + H+ + 4-Amino-5-phosphomethyl-2-methylpyrimidine ⇌ ADP + 4-Amino-2-methyl-5-diphosphomethylpyrimidine in the cytosol. ATP:4-amino-2-methyl-5-phosphomethylpyrimidine phosphotransferase (EC 2.7.4.7), encoded by L083_RS04735.
- 4-Methyl-5--2-phosphoethyl-thiazole + 4-Amino-2-methyl-5-diphosphomethylpyrimidine ⇌ PPi + Thiamine phosphate in the cytosol. 2-methyl-4-amino-5-hydroxymethylpyrimidine-diphosphate:4-methyl-5-(2-phosphoethyl)-thiazole 2-methyl-4-aminopyridine-5-methenyltransferase (EC 2.5.1.3), encoded by L083_RS04710.
- ATP + H+ + Thiamine phosphate ⇌ ADP + TPP in the cytosol. ATP:thiamin-phosphate phosphotransferase (EC 2.7.4.16), encoded by L083_RS33560.
- Glycine → 3 H+ + Iminoglycine in the cytosol. glycine oxidase (EC 1.4.3.19), encoded by L083_RS04715.
- Pyruvate + H+ + Glyceraldehyde3-phosphate → CO2 + 1-deoxy-D-xylulose5-phosphate in the cytosol. 1-Deoxy-D-xylulose-5-phosphate pyruvate-lyase (carboxylating) (EC 2.2.1.7), encoded by L083_RS32420.

Genes: L083_RS04710, L083_RS04735, L083_RS04715, L083_RS32420, L083_RS33560